Organism: Mycolicibacterium diernhoferi. Proteins placed by automatic annotation (unreviewed entries).

Member: glycine hydroxymethyltransferase (EC 2.1.2.1). Genes: glyA (CRI78_06620, A0A1Q4H9C3)
  (6R)-5,10-methylene-5,6,7,8-tetrahydrofolate + glycine + H2O = (6S)-5,6,7,8-tetrahydrofolate + L-serine [RHEA:15481]
Member: methylenetetrahydrofolate dehydrogenase (NADP(+)) (EC 1.5.1.5); methenyltetrahydrofolate cyclohydrolase (EC 3.5.4.9). Genes: folD (CRI78_27540, A0A1Q4HF41)
  (6R)-5,10-methylene-5,6,7,8-tetrahydrofolate + NADP(+) = (6R)-5,10-methenyltetrahydrofolate + NADPH [RHEA:22812]
  (6R)-5,10-methenyltetrahydrofolate + H2O = (6R)-10-formyltetrahydrofolate + H(+) [RHEA:23700]

Pathway: tetrahydrofolate interconversion (one-carbon metabolism) in Mycolicibacterium diernhoferi.
